Glutamate metabolism in Gordonia sihwensis NBRC 108236
Subsystem of EMBL GEMs Gordonia sihwensis NBRC 108236, a genome-scale metabolic model of Gordonia sihwensis NBRC 108236. It holds 5 reactions and 8 genes.
The model file names no subsystems; reactions are grouped by the subsystem or pathway that their identifiers have in BiGG, VMH, KEGG or MetaCyc, so a group may be only a fragment of its pathway.

1. Glutaminase, EC 6.3.5.5
   L-Glutamine + H2O → L-Glutamate + Ammonium  (cytosol)
   Genes: WP_006898275.1 or WP_051999633.1

2. Glutamate Decarboxylase, EC 4.1.1.15
   L-Glutamate + H+ → 4-Aminobutanoate + CO2  (cytosol)
   Genes: WP_006897983.1

3. Glutamate dehydrogenase  NAD, EC 1.4.1.4
   L-Glutamate + H2O + NAD+ → 2-Oxoglutarate + H+ + NADH + Ammonium  (cytosol)
   Genes: WP_006896101.1 or WP_006896612.1

4. Glutamate dehydrogenase (NADP), EC 1.4.1.4
   L-Glutamate + H2O + NADP+ ⇌ 2-Oxoglutarate + H+ + NADPH + Ammonium  (cytosol)
   Genes: WP_006896101.1 or WP_006897947.1

5. Glutamate synthase (NADPH), EC 1.4.1.13
   2-Oxoglutarate + L-Glutamine + H+ + NADPH → 2 L-Glutamate + NADP+  (cytosol)
   Genes: WP_006897965.1 and WP_006897966.1

Genes: WP_006897983.1, WP_006896101.1, WP_006896612.1, WP_006897947.1, WP_006898275.1, WP_051999633.1, WP_006897965.1, WP_006897966.1